EMBL GEMs Porphyrobacter sanguineus DSM 11032: Glycerophospholipid metabolism
Organism: Porphyrobacter sanguineus DSM 11032
104 reactions and 17 genes.
The model file names no subsystems; reactions are grouped by the subsystem or pathway that their identifiers have in BiGG, VMH, KEGG or MetaCyc, so a group may be only a fragment of its pathway.

- 2-Acyl-sn-glycero-3-phosphoethanolamine (n-C14:1) + ATP + Tetradecenoate (n-C14:1) -> AMP + Phosphatidylethanolamine (ditetradec-7-enoyl, n-C14:1) + Diphosphate in the cytosol. 2-acyl-glycerophospho-ethanolamine acyltransferase (n-C14:1), encoded by WP_072673860.1.
- 2-Acyl-sn-glycero-3-phosphoglycerol (n-C14:1) + ATP + Tetradecenoate (n-C14:1) -> AMP + Phosphatidylglycerol (ditetradec-7-enoyl, n-C14:1) + Diphosphate in the cytosol. 2-acyl-glycerophospho-glycerol acyltransferase (n-C14:1), encoded by WP_072673860.1.
- 2-Acyl-sn-glycero-3-phosphoglycerol (n-C18:1) + ATP + Octadecenoate (n-C18:1) -> AMP + Phosphatidylglycerol (dioctadec-11-enoyl, n-C18:1) + Diphosphate in the cytosol. 2-acyl-glycerophospho-glycerol acyltransferase (n-C18:1), encoded by WP_072673860.1.
- Dodecanoyl-ACP (n-C12:0ACP) + H+ + Phosphate -> Acyl carrier protein + Dodecanoly-phosphate (n-C12:0) in the cytosol. Acyl-(acyl carrier protein):phosphate acyltransferase (C12:0), encoded by WP_072673395.1 or (WP_036796816.1 and WP_072673395.1).
- Dodecanoly-phosphate (n-C12:0) + Glycerol 3-phosphate -> 1-dodecanoyl-sn-glycerol 3-phosphate + H+ + Phosphate in the cytosol. Acyl-phosphate:glycerol-3-phosphate acyltransferase (C12:0), encoded by WP_072673044.1.
- 1-dodecanoyl-sn-glycerol 3-phosphate + Dodecanoyl-ACP (n-C12:0ACP) -> Acyl carrier protein + 1,2-didodecanoyl-sn-glycerol 3-phosphate in the cytosol. 1-tetradecanoyl-sn-glycerol 3-phosphate O-acyltransferase (n-C12:0) (EC 2.3.1.51), encoded by WP_072675454.1.
- CTP + H+ + 1,2-didodecanoyl-sn-glycerol 3-phosphate -> CDP-1,2-didodecanoylglycerol + Diphosphate in the cytosol. CDP-diacylglycerol synthetase (n-C12:0) (EC 2.7.7.41), encoded by WP_072673884.1.
- CDP-1,2-didodecanoylglycerol + Glycerol 3-phosphate -> CMP + H+ + Phosphatidylglycerophosphate (didodecanoyl, n-C12:0) in the cytosol. Phosphatidylglycerol synthase (n-C12:0) (EC 2.7.8.5), encoded by WP_072673859.1.
- H+ + Myristoyl-ACP (n-C14:0ACP) + Phosphate -> Acyl carrier protein + Tetradecanoyl-phosphate (n-C14:0) in the cytosol. Acyl-(acyl carrier protein):phosphate acyltransferase (C14:0), encoded by WP_072673395.1 or (WP_036796816.1 and WP_072673395.1).
- Glycerol 3-phosphate + Tetradecanoyl-phosphate (n-C14:0) -> 1-tetradecanoyl-sn-glycerol 3-phosphate + H+ + Phosphate in the cytosol. Acyl-phosphate:glycerol-3-phosphate acyltransferase (C14:0), encoded by WP_072673044.1.
- 1-tetradecanoyl-sn-glycerol 3-phosphate + Myristoyl-ACP (n-C14:0ACP) -> Acyl carrier protein + 1,2-ditetradecanoyl-sn-glycerol 3-phosphate in the cytosol. 1-tetradecanoyl-sn-glycerol 3-phosphate O-acyltransferase (n-C14:0) (EC 2.3.1.51), encoded by WP_072675454.1.
- CTP + H+ + 1,2-ditetradecanoyl-sn-glycerol 3-phosphate -> CDP-1,2-ditetradecanoylglycerol + Diphosphate in the cytosol. CDP-diacylglycerol synthetase (n-C14:0) (EC 2.7.7.41), encoded by WP_072673884.1.
- CDP-1,2-ditetradecanoylglycerol + Glycerol 3-phosphate -> CMP + H+ + Phosphatidylglycerophosphate (ditetradecanoyl, n-C14:0) in the cytosol. Phosphatidylglycerol synthase (n-C14:0), encoded by WP_072673859.1.
- H+ + Phosphate + Cis-tetradec-7-enoyl-[acyl-carrier protein] (n-C14:1) -> Acyl carrier protein + Tetradecanoyl-phosphate (n-C14:1) in the cytosol. Acyl-(acyl carrier protein):phosphate acyltransferase (C14:1), encoded by WP_072673395.1 or (WP_036796816.1 and WP_072673395.1).
- Glycerol 3-phosphate + Tetradecanoyl-phosphate (n-C14:1) -> 1-tetradec-7-enoyl-sn-glycerol 3-phosphate + H+ + Phosphate in the cytosol. Acyl-phosphate:glycerol-3-phosphate acyltransferase (C14:1), encoded by WP_072673044.1.
- 1-tetradec-7-enoyl-sn-glycerol 3-phosphate + Cis-tetradec-7-enoyl-[acyl-carrier protein] (n-C14:1) -> Acyl carrier protein + 1,2-ditetradec-7-enoyl-sn-glycerol 3-phosphate in the cytosol. 1-tetradec-7-enoyl-sn-glycerol 3-phosphate O-acyltransferase (n-C14:1) (EC 2.3.1.51), encoded by WP_072675454.1.
- CTP + H+ + 1,2-ditetradec-7-enoyl-sn-glycerol 3-phosphate -> CDP-1,2-ditetradec-7-enoylglycerol + Diphosphate in the cytosol. CDP-diacylglycerol synthetase (n-C14:1) (EC 2.7.7.41), encoded by WP_072673884.1.
- CDP-1,2-ditetradec-7-enoylglycerol + Glycerol 3-phosphate -> CMP + H+ + Phosphatidylglycerophosphate (ditetradec-7-enoyl, n-C14:1) in the cytosol. Phosphatidylglycerol synthase (n-C14:1), encoded by WP_072673859.1.
- H+ + Palmitoyl-ACP (n-C16:0ACP) + Phosphate -> Acyl carrier protein + Hexadecanoyl-phosphate (n-C16:0) in the cytosol. Acyl-(acyl carrier protein):phosphate acyltransferase (C16:0), encoded by WP_072673395.1 or (WP_036796816.1 and WP_072673395.1).
- Glycerol 3-phosphate + Hexadecanoyl-phosphate (n-C16:0) -> 1-hexadecanoyl-sn-glycerol 3-phosphate + H+ + Phosphate in the cytosol. Acyl-phosphate:glycerol-3-phosphate acyltransferase (C16:0), encoded by WP_072673044.1.
- 1-hexadecanoyl-sn-glycerol 3-phosphate + Palmitoyl-ACP (n-C16:0ACP) -> Acyl carrier protein + 1,2-dihexadecanoyl-sn-glycerol 3-phosphate in the cytosol. 1-hexadecanoyl-sn-glycerol 3-phosphate O-acyltransferase (n-C16:0) (EC 2.3.1.51), encoded by WP_072675454.1.
- CTP + H+ + 1,2-dihexadecanoyl-sn-glycerol 3-phosphate -> CDP-1,2-dihexadecanoylglycerol + Diphosphate in the cytosol. CDP-diacylglycerol synthetase (n-C16:0) (EC 2.7.7.41), encoded by WP_072673884.1.
- CDP-1,2-dihexadecanoylglycerol + Glycerol 3-phosphate -> CMP + H+ + Phosphatidylglycerophosphate (dihexadecanoyl, n-C16:0) in the cytosol. Phosphatidylglycerol synthase (n-C16:0) (EC 2.7.8.5), encoded by WP_072673859.1.
- CDP-1,2-dihexadecanoylglycerol + L-Serine -> CMP + H+ + Phosphatidylserine (dihexadecanoyl, n-C16:0) in the cytosol. Phosphatidylserine syntase (n-C16:0) (EC 2.7.8.8), encoded by WP_084662504.1.
- H+ + Phosphatidylserine (dihexadecanoyl, n-C16:0) -> CO2 + Phosphatidylethanolamine (dihexadecanoyl, n-C16:0) in the cytosol. Phosphatidylserine decarboxylase (n-C16:0) (EC 4.1.1.65), encoded by WP_072673127.1 or WP_072673891.1.
- H+ + Cis-hexadec-9-enoyl-[acyl-carrier protein] (n-C16:1) + Phosphate -> Acyl carrier protein + Hexadecanoyl-phosphate (n-C16:1) in the cytosol. Acyl-(acyl carrier protein):phosphate acyltransferase (C16:1), encoded by WP_072673395.1 or (WP_036796816.1 and WP_072673395.1).
- Glycerol 3-phosphate + Hexadecanoyl-phosphate (n-C16:1) -> 1-hexadec-9-enoyl-sn-glycerol 3-phosphate + H+ + Phosphate in the cytosol. Acyl-phosphate:glycerol-3-phosphate acyltransferase (C16:1), encoded by WP_072673044.1.
- 1-hexadec-9-enoyl-sn-glycerol 3-phosphate + Cis-hexadec-9-enoyl-[acyl-carrier protein] (n-C16:1) -> Acyl carrier protein + 1,2-dihexadec-9-enoyl-sn-glycerol 3-phosphate in the cytosol. 1-hexadec-7-enoyl-sn-glycerol 3-phosphate O-acyltransferase (n-C16:1) (EC 2.3.1.51), encoded by WP_072675454.1.
- CTP + H+ + 1,2-dihexadec-9-enoyl-sn-glycerol 3-phosphate -> CDP-1,2-dihexadec-9-enoylglycerol + Diphosphate in the cytosol. CDP-diacylglycerol synthetase (n-C16:1) (EC 2.7.7.41), encoded by WP_072673884.1.
- CDP-1,2-dihexadec-9-enoylglycerol + Glycerol 3-phosphate -> CMP + H+ + Phosphatidylglycerophosphate (dihexadec-9-enoyl, n-C16:1) in the cytosol. Phosphatidylglycerol synthase (n-C16:1) (EC 2.7.8.5), encoded by WP_072673859.1.
- H+ + Octadecanoyl-ACP (n-C18:0ACP) + Phosphate -> Acyl carrier protein + Octadecanoyl-phosphate (n-C18:0) in the cytosol. Acyl-(acyl carrier protein):phosphate acyltransferase (C18:0), encoded by WP_072673395.1 or (WP_036796816.1 and WP_072673395.1).
- Glycerol 3-phosphate + Octadecanoyl-phosphate (n-C18:0) -> 1-octadecanoyl-sn-glycerol 3-phosphate + H+ + Phosphate in the cytosol. Acyl-phosphate:glycerol-3-phosphate acyltransferase (C18:0), encoded by WP_072673044.1.
- 1-octadecanoyl-sn-glycerol 3-phosphate + Octadecanoyl-ACP (n-C18:0ACP) -> Acyl carrier protein + 1,2-dioctadecanoyl-sn-glycerol 3-phosphate in the cytosol. 1-octadecanoyl-sn-glycerol 3-phosphate O-acyltransferase (n-C18:0) (EC 2.3.1.51), encoded by WP_072675454.1.
- CTP + H+ + 1,2-dioctadecanoyl-sn-glycerol 3-phosphate -> CDP-1,2-dioctadecanoylglycerol + Diphosphate in the cytosol. CDP-diacylglycerol synthetase (n-C18:0) (EC 2.7.7.41), encoded by WP_072673884.1.
- CDP-1,2-dioctadecanoylglycerol + Glycerol 3-phosphate -> CMP + H+ + Phosphatidylglycerophosphate (dioctadecanoyl, n-C18:0) in the cytosol. Phosphatidylglycerol synthase (n-C18:0) (EC 2.7.8.5), encoded by WP_072673859.1.
- CDP-1,2-dioctadecanoylglycerol + L-Serine -> CMP + H+ + Phosphatidylserine (dioctadecanoyl, n-C18:0) in the cytosol. Phosphatidylserine syntase (n-C18:0) (EC 2.7.8.8), encoded by WP_084662504.1.
- H+ + Phosphatidylserine (dioctadecanoyl, n-C18:0) -> CO2 + Phosphatidylethanolamine (dioctadecanoyl, n-C18:0) in the cytosol. Phosphatidylserine decarboxylase (n-C18:0) (EC 4.1.1.65), encoded by WP_072673127.1 or WP_072673891.1.
- H+ + Cis-octadec-11-enoyl-[acyl-carrier protein] (n-C18:1) + Phosphate -> Acyl carrier protein + Octadecanoyl-phosphate (n-C18:1) in the cytosol. Acyl-(acyl carrier protein):phosphate acyltransferase (C18:1), encoded by WP_072673395.1 or (WP_036796816.1 and WP_072673395.1).
- Glycerol 3-phosphate + Octadecanoyl-phosphate (n-C18:1) -> 1-octadec-11-enoyl-sn-glycerol 3-phosphate + H+ + Phosphate in the cytosol. Acyl-phosphate:glycerol-3-phosphate acyltransferase (C18:1), encoded by WP_072673044.1.
- 1-octadec-11-enoyl-sn-glycerol 3-phosphate + Cis-octadec-11-enoyl-[acyl-carrier protein] (n-C18:1) -> Acyl carrier protein + 1,2-dioctadec-11-enoyl-sn-glycerol 3-phosphate in the cytosol. 1-octadec-7-enoyl-sn-glycerol 3-phosphate O-acyltransferase (n-C18:1) (EC 2.3.1.51), encoded by WP_072675454.1.
- CTP + H+ + 1,2-dioctadec-11-enoyl-sn-glycerol 3-phosphate -> CDP-1,2-dioctadec-11-enoylglycerol + Diphosphate in the cytosol. CDP-diacylglycerol synthetase (n-C18:1) (EC 2.7.7.41), encoded by WP_072673884.1.
- CDP-1,2-dioctadec-11-enoylglycerol + Glycerol 3-phosphate -> CMP + H+ + Phosphatidylglycerophosphate (dioctadec-11-enoyl, n-C18:1) in the cytosol. Phosphatidylglycerol synthase (n-C18:1) (EC 2.7.8.5), encoded by WP_072673859.1.
- CDP-1,2-dioctadec-11-enoylglycerol + L-Serine -> CMP + H+ + Phosphatidylserine (dioctadec-11-enoyl, n-C18:1) in the cytosol. Phosphatidylserine syntase (n-C18:1) (EC 2.7.8.8), no gene assigned.
- H+ + Phosphatidylserine (dioctadec-11-enoyl, n-C18:1) -> CO2 + Phosphatidylethanolamine (dioctadec-11-enoyl, n-C18:1) in the cytosol. Phosphatidylserine decarboxylase (n-C18:1) (EC 4.1.1.65), encoded by WP_072673127.1 or WP_072673891.1.
- 2-Acyl-sn-glycero-3-phosphoethanolamine (n-C16:0) + H2O -> Sn-Glycero-3-phosphoethanolamine + H+ + Hexadecanoate (n-C16:0) in the cytosol. Lysophospholipase L2 (2-acylglycerophosphoethanolamine, n-C16:0) (EC 3.1.1.5), encoded by WP_072674066.1 or WP_072675437.1.
- Sn-Glycero-3-phosphoethanolamine + H2O -> Ethanolamine + Glycerol 3-phosphate + H+ in the cytosol. Glycerophosphodiester phosphodiesterase (Glycerophosphoethanolamine) (EC 3.1.4.46), encoded by WP_072673110.1 or WP_072675557.1.
- Glycerol 3-phosphate + Nicotinamide adenine dinucleotide <-> Dihydroxyacetone phosphate + H+ + Nicotinamide adenine dinucleotide - reduced in the cytosol. Glycerol-3-phosphate dehydrogenase (NAD) (EC 1.1.1.94), encoded by WP_072673484.1.
- 2-Acyl-sn-glycero-3-phosphoethanolamine (n-C16:0) + ATP + Hexadecanoate (n-C16:0) -> AMP + Phosphatidylethanolamine (dihexadecanoyl, n-C16:0) + Diphosphate in the cytosol. 2-acyl-glycerophospho-ethanolamine acyltransferase (n-C16:0) (EC 2.3.1.40), encoded by WP_072673860.1.
- 2-Acyl-sn-glycero-3-phosphoglycerol (n-C16:0) + ATP + Hexadecanoate (n-C16:0) -> AMP + Phosphatidylglycerol (dihexadecanoyl, n-C16:0) + Diphosphate in the cytosol. 2-acyl-glycerophospho-glycerol acyltransferase (n-C16:0), encoded by WP_072673860.1.
- 2-Acyl-sn-glycero-3-phosphoethanolamine (n-C18:0) + H2O -> Sn-Glycero-3-phosphoethanolamine + H+ + Octadecanoate (n-C18:0) in the cytosol. Lysophospholipase L2 (2-acylglycerophosphoethanolamine, n-C18:0) (EC 3.1.1.5), encoded by WP_072674066.1 or WP_072675437.1.
- 2-Acyl-sn-glycero-3-phosphoethanolamine (n-C18:0) + ATP + Octadecanoate (n-C18:0) -> AMP + Phosphatidylethanolamine (dioctadecanoyl, n-C18:0) + Diphosphate in the cytosol. 2-acyl-glycerophospho-ethanolamine acyltransferase (n-C18:0) (EC 2.3.1.40), encoded by WP_072673860.1.
- 2-Acyl-sn-glycero-3-phosphoglycerol (n-C18:0) + ATP + Octadecanoate (n-C18:0) -> AMP + Phosphatidylglycerol (dioctadecanoyl, n-C18:0) + Diphosphate in the cytosol. 2-acyl-glycerophospho-glycerol acyltransferase (n-C18:0), encoded by WP_072673860.1.
- 2-Acyl-sn-glycero-3-phosphoglycerol (n-C12:0) + H2O -> Dodecanoate (n-C12:0) + Glycerophosphoglycerol + H+ in the cytosol. Lysophospholipase L2 (2-acylglycerophosphoglycerol, n-C12:0), encoded by WP_072674066.1.
- 2-Acyl-sn-glycero-3-phosphoethanolamine (n-C12:0) + ATP + Dodecanoate (n-C12:0) -> AMP + Phosphatidylethanolamine (didodecanoyl, n-C12:0) + Diphosphate in the cytosol. 2-acyl-glycerophospho-ethanolamine acyltransferase (n-C12:0), encoded by WP_072673860.1.
- 2-Acyl-sn-glycero-3-phosphoglycerol (n-C12:0) + ATP + Dodecanoate (n-C12:0) -> AMP + Phosphatidylglycerol (didodecanoyl, n-C12:0) + Diphosphate in the cytosol. 2-acyl-glycerophospho-glycerol acyltransferase (n-C12:0), encoded by WP_072673860.1.
- Glycerophosphoglycerol + H2O -> Glycerol + Glycerol 3-phosphate + H+ in the cytosol. Glycerophosphodiester phosphodiesterase (Glycerophosphoglycerol) (EC 3.1.4.46), encoded by WP_072675557.1.
- 2-Acyl-sn-glycero-3-phosphoglycerol (n-C14:0) + H2O -> Glycerophosphoglycerol + H+ + Tetradecanoate (n-C14:0) in the cytosol. Lysophospholipase L2 (2-acylglycerophosphoglycerol, n-C14:0), encoded by WP_072674066.1.
- 2-Acyl-sn-glycero-3-phosphoethanolamine (n-C14:0) + ATP + Tetradecanoate (n-C14:0) -> AMP + Phosphatidylethanolamine (ditetradecanoyl, n-C14:0) + Diphosphate in the cytosol. 2-acyl-glycerophospho-ethanolamine acyltransferase (n-C14:0), encoded by WP_072673860.1.
- 2-Acyl-sn-glycero-3-phosphoglycerol (n-C14:0) + ATP + Tetradecanoate (n-C14:0) -> AMP + Phosphatidylglycerol (ditetradecanoyl, n-C14:0) + Diphosphate in the cytosol. 2-acyl-glycerophospho-glycerol acyltransferase (n-C14:0), encoded by WP_072673860.1.
- 2-Acyl-sn-glycero-3-phosphoglycerol (n-C16:0) + H2O -> Glycerophosphoglycerol + H+ + Hexadecanoate (n-C16:0) in the cytosol. Lysophospholipase L2 (2-acylglycerophosphoglycerol, n-C16:0), encoded by WP_072674066.1.
- 2-Acyl-sn-glycero-3-phosphoglycerol (n-C16:1) + H2O -> Glycerophosphoglycerol + H+ + Hexadecenoate (n-C16:1) in the cytosol. Lysophospholipase L2 (2-acylglycerophosphoglycerol, n-C16:1), encoded by WP_072674066.1.
- 2-Acyl-sn-glycero-3-phosphoethanolamine (n-C16:1) + ATP + Hexadecenoate (n-C16:1) -> AMP + Phosphatidylethanolamine (dihexadec-9enoyl, n-C16:1) + Diphosphate in the cytosol. 2-acyl-glycerophospho-ethanolamine acyltransferase (n-C16:1), encoded by WP_072673860.1.
- 2-Acyl-sn-glycero-3-phosphoglycerol (n-C16:1) + ATP + Hexadecenoate (n-C16:1) -> AMP + Phosphatidylglycerol (dihexadec-9-enoyl, n-C16:1) + Diphosphate in the cytosol. 2-acyl-glycerophospho-glycerol acyltransferase (n-C16:1), encoded by WP_072673860.1.
- 2-Acyl-sn-glycero-3-phosphoglycerol (n-C18:0) + H2O -> Glycerophosphoglycerol + H+ + Octadecanoate (n-C18:0) in the cytosol. Lysophospholipase L2 (2-acylglycerophosphoglycerol, n-C18:0), encoded by WP_072674066.1.
- H2O + Phosphatidylglycerophosphate (didodecanoyl, n-C12:0) -> Phosphatidylglycerol (didodecanoyl, n-C12:0) + Phosphate in the periplasm. Phosphatidylglycerol phosphate phosphatase (periplasm, n-C14:0) (EC 3.1.3.27), no gene assigned.
- H2O + Phosphatidylglycerol (didodecanoyl, n-C12:0) -> 2-Acyl-sn-glycero-3-phosphoglycerol (n-C12:0) + Dodecanoate (n-C12:0) + H+ in the periplasm. Phospholipase A1 (phosphatidylglycerol, n-C12:0) (periplasm), no gene assigned.
- H2O + Phosphatidylglycerophosphate (ditetradecanoyl, n-C14:0) -> Phosphatidylglycerol (ditetradecanoyl, n-C14:0) + Phosphate in the periplasm. Phosphatidylglycerol phosphate phosphatase (periplasm, n-C14:0), no gene assigned.
- H2O + Phosphatidylglycerol (ditetradecanoyl, n-C14:0) -> 2-Acyl-sn-glycero-3-phosphoglycerol (n-C14:0) + H+ + Tetradecanoate (n-C14:0) in the periplasm. Phospholipase A1 (phosphatidylglycerol, n-C14:0) (periplasm), no gene assigned.
- H2O + Phosphatidylglycerophosphate (ditetradec-7-enoyl, n-C14:1) -> Phosphatidylglycerol (ditetradec-7-enoyl, n-C14:1) + Phosphate in the periplasm. Phosphatidylglycerol phosphate phosphatase (periplasm, n-C14:1), no gene assigned.
- 2 Phosphatidylglycerol (ditetradec-7-enoyl, n-C14:1) <-> Cardiolipin (tetratetradec-7-enoyl, n-C14:1) + Glycerol in the periplasm. Cardiolipin synthase (periplasmic, n-C14:1), encoded by WP_072675403.1.
- Cardiolipin (tetratetradec-7-enoyl, n-C14:1) + H2O -> H+ + 1,2-ditetradec-7-enoyl-sn-glycerol 3-phosphate + Phosphatidylglycerol (ditetradec-7-enoyl, n-C14:1) in the periplasm. Cardiolipin hydrolase (periplasm, n-C14:1), no gene assigned.
- H2O + 1,2-ditetradec-7-enoyl-sn-glycerol 3-phosphate -> 1-tetradec-7-enoyl-sn-glycerol 3-phosphate + H+ + Tetradecenoate (n-C14:1) in the periplasm. Phospholipase A2 (phosphatidate, n-C14:1) (periplasm) (EC 3.1.1.4), no gene assigned.
- 1-tetradec-7-enoyl-sn-glycerol 3-phosphate + H2O -> Glycerol 3-phosphate + H+ + Tetradecenoate (n-C14:1) in the periplasm. Lysophospholipase L1 (2-acylglycerophosphotidate, n-C14:1) (periplasm) (EC 3.1.1.5), encoded by WP_072673459.1.
- H2O + Phosphatidylglycerol (ditetradec-7-enoyl, n-C14:1) -> 2-Acyl-sn-glycero-3-phosphoglycerol (n-C14:1) + H+ + Tetradecenoate (n-C14:1) in the periplasm. Phospholipase A1 (phosphatidylglycerol, n-C14:1) (periplasm), no gene assigned.
- 2 Phosphatidylglycerol (dioctadec-11-enoyl, n-C18:1) <-> Cardiolipin (tetraoctadec-11-enoyl, n-C18:1) + Glycerol in the periplasm. Cardiolipin synthase (periplasmic, n-C18:1), encoded by WP_072675403.1.
- Cardiolipin (tetraoctadec-11-enoyl, n-C18:1) + H2O -> H+ + 1,2-dioctadec-11-enoyl-sn-glycerol 3-phosphate + Phosphatidylglycerol (dioctadec-11-enoyl, n-C18:1) in the periplasm. Cardiolipin hydrolase (periplasm, n-C18:1), no gene assigned.
- H2O + 1,2-dioctadec-11-enoyl-sn-glycerol 3-phosphate -> 1-octadec-11-enoyl-sn-glycerol 3-phosphate + H+ + Octadecenoate (n-C18:1) in the periplasm. Phospholipase A2 (phosphatidate, n-C18:1) (periplasm), no gene assigned.
- 1-octadec-11-enoyl-sn-glycerol 3-phosphate + H2O -> Glycerol 3-phosphate + H+ + Octadecenoate (n-C18:1) in the periplasm. Lysophospholipase L1 (2-acylglycerophosphotidate, n-C18:1) (periplasm), encoded by WP_072673459.1.
- H2O + Phosphatidylglycerol (dioctadec-11-enoyl, n-C18:1) -> 2-Acyl-sn-glycero-3-phosphoglycerol (n-C18:1) + H+ + Octadecenoate (n-C18:1) in the periplasm. Phospholipase A1 (phosphatidylglycerol, n-C18:1) (periplasm), no gene assigned.
- H2O + Phosphatidylglycerophosphate (dihexadecanoyl, n-C16:0) -> Phosphatidylglycerol (dihexadecanoyl, n-C16:0) + Phosphate in the periplasm. Phosphatidylglycerol phosphate phosphatase (periplasm, n-C16:0) (EC 3.1.3.27), no gene assigned.
- H2O + Phosphatidylglycerol (dihexadecanoyl, n-C16:0) -> 2-Acyl-sn-glycero-3-phosphoglycerol (n-C16:0) + H+ + Hexadecanoate (n-C16:0) in the periplasm. Phospholipase A1 (phosphatidylglycerol, n-C16:0) (periplasm), no gene assigned.
- H2O + Phosphatidylglycerophosphate (dihexadec-9-enoyl, n-C16:1) -> Phosphatidylglycerol (dihexadec-9-enoyl, n-C16:1) + Phosphate in the periplasm. Phosphatidylglycerol phosphate phosphatase (periplasm, n-C16:1) (EC 3.1.3.27), no gene assigned.
- H2O + Phosphatidylglycerol (dihexadec-9-enoyl, n-C16:1) -> 2-Acyl-sn-glycero-3-phosphoglycerol (n-C16:1) + H+ + Hexadecenoate (n-C16:1) in the periplasm. Phospholipase A1 (phosphatidylglycerol, n-C16:1) (periplasm), no gene assigned.
- H2O + Phosphatidylglycerophosphate (dioctadecanoyl, n-C18:0) -> Phosphatidylglycerol (dioctadecanoyl, n-C18:0) + Phosphate in the periplasm. Phosphatidylglycerol phosphate phosphatase (periplasm, n-C18:0) (EC 3.1.3.27), no gene assigned.
- H2O + Phosphatidylglycerol (dioctadecanoyl, n-C18:0) -> 2-Acyl-sn-glycero-3-phosphoglycerol (n-C18:0) + H+ + Octadecanoate (n-C18:0) in the periplasm. Phospholipase A1 (phosphatidylglycerol, n-C18:0) (periplasm), no gene assigned.
- H2O + Phosphatidylglycerophosphate (dioctadec-11-enoyl, n-C18:1) -> Phosphatidylglycerol (dioctadec-11-enoyl, n-C18:1) + Phosphate in the periplasm. Phosphatidylglycerol phosphate phosphatase (periplasm, n-C18:1) (EC 3.1.3.27), no gene assigned.
- H2O + Phosphatidylethanolamine (didodecanoyl, n-C12:0) -> 2-Acyl-sn-glycero-3-phosphoethanolamine (n-C12:0) + Dodecanoate (n-C12:0) + H+ in the periplasm. Phospholipase A1 (phosphatidylethanolamine, n-C12:0) (periplasm), no gene assigned.
- H2O + Phosphatidylethanolamine (ditetradecanoyl, n-C14:0) -> 2-Acyl-sn-glycero-3-phosphoethanolamine (n-C14:0) + H+ + Tetradecanoate (n-C14:0) in the periplasm. Phospholipase A1 (phosphatidylethanolamine, n-C14:0) (periplasm), no gene assigned.
- H2O + Phosphatidylethanolamine (ditetradec-7-enoyl, n-C14:1) -> 2-Acyl-sn-glycero-3-phosphoethanolamine (n-C14:1) + H+ + Tetradecenoate (n-C14:1) in the periplasm. Phospholipase A1 (phosphatidylethanolamine, n-C14:1) (periplasm), no gene assigned.
- H2O + Phosphatidylethanolamine (dihexadecanoyl, n-C16:0) -> 2-Acyl-sn-glycero-3-phosphoethanolamine (n-C16:0) + H+ + Hexadecanoate (n-C16:0) in the periplasm. Phospholipase A1 (phosphatidylethanolamine, n-C16:0) (periplasm) (EC 3.1.1.32), no gene assigned.
- H2O + Phosphatidylethanolamine (dihexadec-9enoyl, n-C16:1) -> 2-Acyl-sn-glycero-3-phosphoethanolamine (n-C16:1) + H+ + Hexadecenoate (n-C16:1) in the periplasm. Phospholipase A1 (phosphatidylethanolamine, n-C16:1) (periplasm), no gene assigned.
- H2O + Phosphatidylethanolamine (dioctadecanoyl, n-C18:0) -> 2-Acyl-sn-glycero-3-phosphoethanolamine (n-C18:0) + H+ + Octadecanoate (n-C18:0) in the periplasm. Phospholipase A1 (phosphatidylethanolamine, n-C18:0) (periplasm) (EC 3.1.1.32), no gene assigned.
- H2O + 1,2-didodecanoyl-sn-glycerol 3-phosphate -> 1-dodecanoyl-sn-glycerol 3-phosphate + Dodecanoate (n-C12:0) + H+ in the periplasm. Phospholipase A2 (phosphatidate, n-C12:0) (periplasm) (EC 3.1.1.4), no gene assigned.
- 1-dodecanoyl-sn-glycerol 3-phosphate + H2O -> Dodecanoate (n-C12:0) + Glycerol 3-phosphate + H+ in the periplasm. Lysophospholipase L1 (2-acylglycerophosphotidate, n-C12:0) (periplasm) (EC 3.1.1.5), encoded by WP_072673459.1.
- H2O + 1,2-ditetradecanoyl-sn-glycerol 3-phosphate -> 1-tetradecanoyl-sn-glycerol 3-phosphate + H+ + Tetradecanoate (n-C14:0) in the periplasm. Phospholipase A2 (phosphatidate, n-C14:0) (periplasm) (EC 3.1.1.4), no gene assigned.
- 1-tetradecanoyl-sn-glycerol 3-phosphate + H2O -> Glycerol 3-phosphate + H+ + Tetradecanoate (n-C14:0) in the periplasm. Lysophospholipase L1 (2-acylglycerophosphotidate, n-C14:0) (periplasm) (EC 3.1.1.5), encoded by WP_072673459.1.
- H2O + 1,2-dihexadecanoyl-sn-glycerol 3-phosphate -> 1-hexadecanoyl-sn-glycerol 3-phosphate + H+ + Hexadecanoate (n-C16:0) in the periplasm. Phospholipase A2 (phosphatidate, n-C16:0) (periplasm) (EC 3.1.1.4), no gene assigned.
- 1-hexadecanoyl-sn-glycerol 3-phosphate + H2O -> Glycerol 3-phosphate + H+ + Hexadecanoate (n-C16:0) in the periplasm. Lysophospholipase L1 (2-acylglycerophosphotidate, n-C16:0) (periplasm) (EC 3.1.1.5), encoded by WP_072673459.1.
- H2O + 1,2-dihexadec-9-enoyl-sn-glycerol 3-phosphate -> 1-hexadec-9-enoyl-sn-glycerol 3-phosphate + H+ + Hexadecenoate (n-C16:1) in the periplasm. Phospholipase A2 (phosphatidate, n-C16:1) (periplasm), no gene assigned.
- 1-hexadec-9-enoyl-sn-glycerol 3-phosphate + H2O -> Glycerol 3-phosphate + H+ + Hexadecenoate (n-C16:1) in the periplasm. Lysophospholipase L1 (2-acylglycerophosphotidate, n-C16:1) (periplasm), encoded by WP_072673459.1.
- H2O + 1,2-dioctadecanoyl-sn-glycerol 3-phosphate -> 1-octadecanoyl-sn-glycerol 3-phosphate + H+ + Octadecanoate (n-C18:0) in the periplasm. Phospholipase A2 (phosphatidate, n-C18:0) (periplasm) (EC 3.1.1.4), no gene assigned.
- 1-octadecanoyl-sn-glycerol 3-phosphate + H2O -> Glycerol 3-phosphate + H+ + Octadecanoate (n-C18:0) in the periplasm. Lysophospholipase L1 (2-acylglycerophosphotidate, n-C18:0) (periplasm) (EC 3.1.1.5), encoded by WP_072673459.1.
- H2O + Phosphatidylethanolamine (dioctadec-11-enoyl, n-C18:1) -> 1-Acyl-sn-glycero-3-phosphoethanolamine (n-C18:1) + H+ + Octadecenoate (n-C18:1) in the periplasm. Phospholipase A2 (phosphatidylethanolamine, n-C18:1) (periplasm), no gene assigned.
- 1-Acyl-sn-glycero-3-phosphoethanolamine (n-C18:1) + H2O -> Sn-Glycero-3-phosphoethanolamine + H+ + Octadecenoate (n-C18:1) in the periplasm. Lysophospholipase L1 (2-acylglycerophosphoethanolamine, n-C18:1) (periplasm), encoded by WP_072673459.1.

Genes: WP_072673860.1, WP_072673395.1, WP_036796816.1, WP_072675454.1, WP_072673044.1, WP_072675403.1, WP_072673884.1, WP_072673484.1, WP_072673110.1, WP_072675557.1, WP_072673459.1, WP_072674066.1, WP_072675437.1, WP_072673859.1, WP_072673127.1, WP_072673891.1, WP_084662504.1